UDP-N-acetyl-alpha-D-glucosamine biosynthesis in Capsicum annuum

Class: Nucleotide-sugar biosynthesis. Proteins placed by automatic annotation (unreviewed entries).

Sub-pathway: N-acetyl-alpha-D-glucosamine 1-phosphate from alpha-D-glucosamine 6-phosphate (route I)
Step 1 of 2: glucosamine-phosphate N-acetyltransferase (EC 2.3.1.4). Genes: T459_22397 (A0A1U8E2K1)
  D-glucosamine 6-phosphate + acetyl-CoA = N-acetyl-D-glucosamine 6-phosphate + CoA + H(+) [RHEA:10292]
Step 2 of 2: phosphoacetylglucosamine mutase (EC 5.4.2.3). Genes: T459_00803 (A0A1U8GJ76)
  N-acetyl-alpha-D-glucosamine 1-phosphate = N-acetyl-D-glucosamine 6-phosphate [RHEA:23804]
